# Carbohydrate metabolism > plastidial glycolysis > ATP-dependent phosphofructokinase

Organism: Vaccinium macrocarpon
Source: MapMan bin assignment (PLAZA 5.0)

Genes assigned to this bin (1):
- vmacro18571

Identifier: 3.12.1
Parent bin: Carbohydrate metabolism > plastidial glycolysis
